Glycolysis / Gluconeogenesis - Borreliella bissettii
KEGG pathway bbs00010
Organism: Borreliella bissettii (Prokaryotes > Bacteria > Spirochaetota > Borreliella)
Derived from the reference map by orthology, which does not show that the pathway is active here.
Only part of this genome's gene assignments is listed here.
Class: Metabolism > Carbohydrate metabolism

[Glycolysis, core module involving three-carbon compounds (module M00002, complete in this genome)]
1. Glycerone phosphate <=> D-Glyceraldehyde 3-phosphate. D-Glyceraldehyde 3-phosphate <=> Glycerone phosphate (R01015, EC 5.3.1.1). Catalysed by triosephosphate isomerase (TIM): tpiA (BbiDN127_0054).
2. D-Glyceraldehyde 3-phosphate <=> 3-Phospho-D-glyceroyl phosphate. D-Glyceraldehyde 3-phosphate + Orthophosphate + NAD+ <=> 3-Phospho-D-glyceroyl phosphate + NADH + H+ (R01061, EC 1.2.1.12). Catalysed by glyceraldehyde 3-phosphate dehydrogenase (phosphorylating): gap (BbiDN127_0056).
3. 3-Phospho-D-glyceroyl phosphate <=> 3-Phospho-D-glycerate. ATP + 3-Phospho-D-glycerate <=> ADP + 3-Phospho-D-glyceroyl phosphate (R01512, EC 2.7.2.3). Catalysed by phosphoglycerate kinase: pgk (BbiDN127_0055).
4. 3-Phospho-D-glycerate <=> 2-Phospho-D-glycerate. 2-Phospho-D-glycerate <=> 3-Phospho-D-glycerate (R01518, EC 5.4.2.11). Catalysed by 2,3-bisphosphoglycerate-dependent phosphoglycerate mutase: gpmA (BbiDN127_0669).
5. 2-Phospho-D-glycerate <=> Phosphoenolpyruvate. 2-Phospho-D-glycerate <=> Phosphoenolpyruvate + H2O (R00658, EC 4.2.1.11). Catalysed by enolase 1/2/3: eno (BbiDN127_0334).
6. Phosphoenolpyruvate => Pyruvate. ATP + Pyruvate <=> ADP + Phosphoenolpyruvate (R00200, EC 2.7.1.40). Catalysed by pyruvate kinase: pyk (BbiDN127_0345).

[Glycolysis (Embden-Meyerhof pathway), glucose => pyruvate (module M00001, partly present)]
1. alpha-D-Glucose => alpha-D-Glucose 6-phosphate. Reaction R01786 or R02189 or R09085.
2. alpha-D-Glucose 6-phosphate <=> D-Fructose 6-phosphate (R13199, EC 5.3.1.9). Catalysed by glucose-6-phosphate isomerase: BbiDN127_0742.
3. D-Fructose 6-phosphate => D-Fructose 1,6-bisphosphate. ATP + D-Fructose 6-phosphate <=> ADP + D-Fructose 1,6-bisphosphate (R00756, EC 2.7.1.11). Catalysed by 6-phosphofructokinase 1: pfk6 (BbiDN127_0739).
4. D-Fructose 1,6-bisphosphate <=> Glycerone phosphate + D-Glyceraldehyde 3-phosphate (R01068, EC 4.1.2.13). Catalysed by fructose-bisphosphate aldolase, class II: fbaA (BbiDN127_0447).
5. Glycerone phosphate <=> D-Glyceraldehyde 3-phosphate. Reaction R01015 (tpiA), as in step 1 of module M00002.
6. D-Glyceraldehyde 3-phosphate <=> 3-Phospho-D-glyceroyl phosphate. Reaction R01061 (gap), as in step 2 of module M00002.
7. 3-Phospho-D-glyceroyl phosphate <=> 3-Phospho-D-glycerate. Reaction R01512 (pgk), as in step 3 of module M00002.
8. 3-Phospho-D-glycerate <=> 2-Phospho-D-glycerate. Reaction R01518 (gpmA), as in step 4 of module M00002.
9. 2-Phospho-D-glycerate <=> Phosphoenolpyruvate. Reaction R00658 (eno), as in step 5 of module M00002.
10. Phosphoenolpyruvate => Pyruvate. Reaction R00200 (pyk), as in step 6 of module M00002.

[Further reactions]
* alpha-D-Glucose 6-phosphate <=> beta-D-Glucose 6-phosphate (R02739, EC 5.3.1.9). Catalysed by glucose-6-phosphate isomerase: BbiDN127_0742.
* alpha-D-Glucose 6-phosphate <=> beta-D-Fructose 6-phosphate (R02740, EC 5.3.1.9). Catalysed by glucose-6-phosphate isomerase: BbiDN127_0742.
* D-Fructose 6-phosphate <=> D-Fructose 1,6-bisphosphate. Diphosphate + D-Fructose 6-phosphate <=> Orthophosphate + D-Fructose 1,6-bisphosphate (R00764, EC 2.7.1.90). Catalysed by diphosphate-dependent phosphofructokinase: BbiDN127_0020.
* (S)-Lactate <=> Pyruvate. (S)-Lactate + NAD+ <=> Pyruvate + NADH + H+ (R00703, EC 1.1.1.27). Catalysed by L-lactate dehydrogenase: BbiDN127_0086.
* D-Glucose 1-phosphate <=> alpha-D-Glucose 6-phosphate (R00959, EC 5.4.2.2). Catalysed by phosphoglucomutase: BbiDN127_0004.
* D-Glucose => alpha-D-Glucose 6-phosphate. Protein N(pi)-phospho-L-histidine + D-Glucose <=> Protein histidine + alpha-D-Glucose 6-phosphate (R02738, EC 2.7.1.199). Catalysed by sugar PTS system EIIA component: crr (BbiDN127_0561); maltose/glucose PTS system EIICB component: BbiDN127_0115, BbiDN127_0656, BbiDN127_B0027.
* Salicin => Salicin 6-phosphate. Protein N(pi)-phospho-L-histidine + Salicin <=> Protein histidine + Salicin 6-phosphate (R04394, EC 2.7.1.-). Catalysed by sugar PTS system EIIA component: crr.
* Arbutin => Arbutin 6-phosphate. Protein N(pi)-phospho-L-histidine + Arbutin <=> Protein histidine + Arbutin 6-phosphate (R05132, EC 2.7.1.-). Catalysed by sugar PTS system EIIA component: crr.

[Modules complete in this genome]
* Glycolysis, core module involving three-carbon compounds (M00002)
